4 hydroxyphenylacetate catabolism in Helicobacter muridarum ST1
Subsystem of EMBL GEMs Helicobacter muridarum ST1, a genome-scale metabolic model of Helicobacter muridarum ST1. It holds 5 reactions and 1 gene.
The model file names no subsystems; reactions are grouped by the subsystem or pathway that their identifiers have in BiGG, VMH, KEGG or MetaCyc, so a group may be only a fragment of its pathway.

- FADH2 + O2 + 4-Hydroxyphenylacetate -> FAD + H2O + 3-4-Dihydroxyphenylacetate in the cytosol. 4 hydroxyphenylacetate 3 monooxygenase FADH2 (EC 1.14.14.9), no gene assigned.
- O2 + 3-4-Dihydroxyphenylacetate -> H+ + 2-Hydroxy-5-carboxymethylmuconate-Semialdehyde in the cytosol. 3 4 dihydroxyphenylacetate 2 3 dioxygenase (EC 1.13.11.15), no gene assigned.
- H+ + 5-Carboxy-2-oxohept-3-enedioate -> CO2 + 2-Hydroxyhepta-2-4-dienedioate in the cytosol. 5 carboxy 2 oxohept 3 enedioate decarboxylation, encoded by WP_034558034.1.
- H2O + 2-Hydroxyhepta-2-4-dienedioate -> 4-Hydroxy-2-ketopimelate in the cytosol. 2hh24dd hydratase, no gene assigned.
- 4-Hydroxy-2-ketopimelate -> Pyruvate + Succinic semialdehyde in the cytosol. 4h2kpi Lyase (EC 4.1.2.52), no gene assigned.